Glycine biosynthesis in Rhodovulum steppense

Class: Amino-acid biosynthesis. Proteins placed by automatic annotation (unreviewed entries).

Sub-pathway: glycine from L-serine
Step 1 of 1: glycine hydroxymethyltransferase (EC 2.1.2.1). Genes: glyA (EV216_1357, A0A4R1YIF1)
  (6R)-5,10-methylene-5,6,7,8-tetrahydrofolate + glycine + H2O = (6S)-5,6,7,8-tetrahydrofolate + L-serine [RHEA:15481]
